Glycolysis in Aleadryas rufinucha

Class: Carbohydrate degradation. Proteins placed by automatic annotation (unreviewed entries).

Sub-pathway: D-glyceraldehyde 3-phosphate and glycerone phosphate from D-glucose
Step 1 of 4: hexokinase (EC 2.7.1.1); glucokinase (EC 2.7.1.2). Genes: Hk2_1 (ALERUF_R03458, A0A7K8I396), Hk1_0 (ALERUF_R04392, A0A7K8I5S4), Hk1_1 (ALERUF_R04396, A0A7K8I6F1)
  D-glucose + ATP = D-glucose 6-phosphate + ADP + H(+) [RHEA:17825]
  a D-hexose + ATP = a D-hexose 6-phosphate + ADP + H(+) [RHEA:22740]
  D-fructose + ATP = D-fructose 6-phosphate + ADP + H(+) [RHEA:16125]
Step 1 of 4: hexokinase (EC 2.7.1.1); glucokinase (EC 2.7.1.2); mannokinase (EC 2.7.1.7). Genes: Gck (ALERUF_R07135, A0A7K8HN38), Hk2_0 (ALERUF_R09439, A0A7K8I164)
  D-glucose + ATP = D-glucose 6-phosphate + ADP + H(+) [RHEA:17825]
  a D-hexose + ATP = a D-hexose 6-phosphate + ADP + H(+) [RHEA:22740]
  D-fructose + ATP = D-fructose 6-phosphate + ADP + H(+) [RHEA:16125]
  D-mannose + ATP = D-mannose 6-phosphate + ADP + H(+) [RHEA:11028]
Step 2 of 4: glucose-6-phosphate isomerase (EC 5.3.1.9). Genes: Gpi (ALERUF_R09405, A0A7K8ICT3)
  alpha-D-glucose 6-phosphate = beta-D-fructose 6-phosphate [RHEA:11816]
Step 3 of 4: 6-phosphofructokinase (EC 2.7.1.11). Genes: Pfkm_0 (ALERUF_R11430, A0A7K8HCD6), Pfkl_0 (ALERUF_R00619, A0A7K8HR05), Pfkl_1 (ALERUF_R00620, A0A7K8HR40), Pfkp (ALERUF_R07871, A0A7K8HTZ3), Pfkm_1 (ALERUF_R05453, A0A7K8HV41)
  beta-D-fructose 6-phosphate + ATP = beta-D-fructose 1,6-bisphosphate + ADP + H(+) [RHEA:16109]
Step 4 of 4: fructose-bisphosphate aldolase (EC 4.1.2.13). Genes: Aldoc (ALERUF_R06957, A0A7K8HYZ5), Aldob (ALERUF_R14133, A0A7K8I8N1)
  beta-D-fructose 1,6-bisphosphate = D-glyceraldehyde 3-phosphate + dihydroxyacetone phosphate [RHEA:14729]

Sub-pathway: D-glyceraldehyde 3-phosphate from glycerone phosphate
Step 1 of 1: triose-phosphate isomerase (EC 5.3.1.1); methylglyoxal synthase (EC 4.2.3.3). Genes: Tpi1 (ALERUF_R04471, A0A7K8HS79)
  D-glyceraldehyde 3-phosphate = dihydroxyacetone phosphate [RHEA:18585]
  dihydroxyacetone phosphate = methylglyoxal + phosphate [RHEA:17937]

Sub-pathway: pyruvate from D-glyceraldehyde 3-phosphate
Step 1 of 5: glyceraldehyde-3-phosphate dehydrogenase (phosphorylating) (EC 1.2.1.12); glyceraldehyde-3-phosphate dehydrogenase (NAD(P)(+)) (phosphorylating) (EC 1.2.1.59). Genes: Gapdh (ALERUF_R07490, A0A7K8HFH2)
  D-glyceraldehyde 3-phosphate + phosphate + NAD(+) = (2R)-3-phospho-glyceroyl phosphate + NADH + H(+) [RHEA:10300]
  S-nitroso-L-cysteinyl-[GAPDH] + L-cysteinyl-[protein] = L-cysteinyl-[GAPDH] + S-nitroso-L-cysteinyl-[protein] [RHEA:66684]
Step 2 of 5: phosphoglycerate kinase (EC 2.7.2.3). Genes: Pgk (ALERUF_R13382, A0A7K8HTK1)
  (2R)-3-phosphoglycerate + ATP = (2R)-3-phospho-glyceroyl phosphate + ADP [RHEA:14801]
Step 4 of 5: phosphopyruvate hydratase (EC 4.2.1.11). Genes: Eno1 (ALERUF_R11105, A0A7K8H781)
  (2R)-2-phosphoglycerate = phosphoenolpyruvate + H2O [RHEA:10164]
Step 5 of 5: pyruvate kinase (EC 2.7.1.40). Genes: Pkm (ALERUF_R01383, A0A7K8HUR3)
  pyruvate + ATP = phosphoenolpyruvate + ADP + H(+) [RHEA:18157]

Not placed at a step:
Other members. Genes: Eno2 (ALERUF_R04472, A0A7K8HSB9), Eno4 (ALERUF_R14176, A0A7K8I918)
